A KEGG organism pathway
Organism: Tetragenococcus osmophilus (Prokaryotes > Bacteria > Bacilli > Tetragenococcus)
The steps and any description are KEGG's general ones. This genome's genes are matched to them by orthology.

Reactions
* UDP-glucose <=> UDP-glucuronate. UDP-glucose + H2O + 2 NAD+ <=> UDP-glucuronate + 2 NADH + 2 H+ (R00286, EC 1.1.1.22). Catalysed by UDPglucose 6-dehydrogenase: C7K38_02730.
* Xylitol <=> D-Xylulose. Xylitol + NAD+ <=> D-Xylulose + NADH + H+ (R01896, EC 1.1.1.14). Catalysed by L-iditol 2-dehydrogenase: C7K38_03900, C7K38_08590.
* D-Glucose 1-phosphate => UDP-glucose. UTP + D-Glucose 1-phosphate <=> Diphosphate + UDP-glucose (R00289, EC 2.7.7.9). Catalysed by UTP--glucose-1-phosphate uridylyltransferase: galU (C7K38_00035), galU (C7K38_01790).
* D-Ribulose 5-phosphate <=> D-Xylulose 5-phosphate (R01529, EC 5.1.3.1). Catalysed by ribulose-phosphate 3-epimerase: C7K38_01620, C7K38_04635, C7K38_07850.

This pathway is Pentose and glucuronate interconversions - Tetragenococcus osmophilus.
KEGG pathway too00040
Class: Metabolism > Carbohydrate metabolism
